# Vitamin B6 metabolism - Aquibium oceanicum
KEGG pathway meso00750
Organism: Aquibium oceanicum (Prokaryotes > Bacteria > Alphaproteobacteria > Aquibium)
The steps and any description are KEGG's general ones. This genome's genes are matched to them by orthology.
Only part of this genome's gene assignments is listed here.
Class: Metabolism > Metabolism of cofactors and vitamins

[Reactions]
- 2-Oxo-3-hydroxy-4-phosphobutanoate <=> O-Phospho-4-hydroxy-L-threonine. O-Phospho-4-hydroxy-L-threonine + 2-Oxoglutarate <=> 2-Oxo-3-hydroxy-4-phosphobutanoate + L-Glutamate (R05085, EC 2.6.1.52). Catalysed by phosphoserine aminotransferase: BSQ44_23840.
- O-Phospho-4-hydroxy-L-threonine => 4-Hydroxy-L-threonine. O-Phospho-4-hydroxy-L-threonine + H2O <=> 4-Hydroxy-L-threonine + Orthophosphate (R05086, EC 4.2.3.1). Catalysed by threonine synthase: BSQ44_07430.
